Trhr
Organism: Mus musculus (translated from human by orthology)
Identifier: P21761
Protein name: Thyrotropin-releasing hormone receptor

Regulation collected from pathway and interaction resources:
1. Trh (Pro-thyrotropin-releasing hormone) activates Trhr [CellChatDB, CellPhoneDB, CellTalkDB, EMBRACE, Fantom5, HINT, HPMR, HPRD, KEGG, KEGG-MEDICUS, Ramilowski2015, SIGNOR, STRING, Wang, connectomeDB2020, iTALK; PMID 15117874, 2175902, 9794253, 27515033]
2. Signalling regulators without a cited paper, each activates Trhr: Terf1 [KEGG]
3. Ar (Androgen receptor) regulates transcription of Trhr [HTRIdb; PMID 20610535]
4. Binding partners, no direction known: Trhr [HINT, HPRD; PMID 12023974, 12393857, 7501234]